A KEGG organism pathway
Organism: Lodderomyces beijingensis (Eukaryotes > Fungi > Ascomycetes > Pichiomycetes)
Genes are placed on KEGG's reference pathway by orthology. The organism may not use every step.

Reaction sequence 1:
(1) Acetyl-CoA + Oxaloacetate <=> Citrate. Citrate + CoA <=> Acetyl-CoA + H2O + Oxaloacetate (R00351, EC 2.3.3.1). Catalysed by citrate synthase: CIT1 (92206007).
(2) Citrate <=> cis-Aconitate. Citrate <=> cis-Aconitate + H2O (R01325, EC 4.2.1.3). Catalysed by aconitate hydratase: ACO1 (92207009).
(3) cis-Aconitate <=> Isocitrate. Isocitrate <=> cis-Aconitate + H2O (R01900, EC 4.2.1.3). Catalysed by aconitate hydratase: ACO1.
(4) Isocitrate => Glyoxylate. Isocitrate <=> Succinate + Glyoxylate (R00479, EC 4.1.3.1). Catalysed by isocitrate/methylisocitrate lyase: ICL1 (92207788).
(5) Acetyl-CoA + Glyoxylate <=> (S)-Malate. (S)-Malate + CoA <=> Acetyl-CoA + H2O + Glyoxylate (R00472, EC 2.3.3.9). Catalysed by malate synthase: MLS1 (92205791).
(6) (S)-Malate <=> Oxaloacetate. (S)-Malate + NAD+ <=> Oxaloacetate + NADH + H+ (R00342, EC 1.1.1.37). Catalysed by malate dehydrogenase: MDH1 (92205821), MDH1-3 (92208705), MDH1-1 (92210049).

Reaction sequence 2 (genes listed for only part of it):
(1) D-Ribulose 1,5-bisphosphate => 2-Phosphoglycolate + 3-Phospho-D-glycerate. Reaction R03140. No gene is listed for this step.
(2) 2-Phosphoglycolate => Glycolate. Reaction R01334. No gene is listed for this step.
(3) Glycolate + Oxygen <=> Glyoxylate + Hydrogen peroxide. Reaction R00475. No gene is listed for this step.
(4) Hydrogen peroxide => Oxygen. 2 Hydrogen peroxide <=> Oxygen + 2 H2O (R00009, EC 1.11.1.6). Catalysed by catalase: CAT1 (92205397).
(5) From the product of step 3: Glyoxylate + L-Glutamate => 2-Oxoglutarate + Glycine. Glycine + 2-Oxoglutarate <=> Glyoxylate + L-Glutamate (R00372, EC 2.6.1.44). Catalysed by alanine-glyoxylate transaminase / serine-glyoxylate transaminase / serine-pyruvate transaminase: LODBEIA_P40550 (92209251).
- Alternative to step 5: Glyoxylate => Glycine. L-Alanine + Glyoxylate <=> Pyruvate + Glycine (R00369, EC 2.6.1.44). Catalysed by alanine-glyoxylate transaminase / serine-glyoxylate transaminase / serine-pyruvate transaminase: LODBEIA_P40550.
(6) Glycine => L-Serine. 5,10-Methylenetetrahydrofolate + Glycine + H2O <=> Tetrahydrofolate + L-Serine (R00945, EC 2.1.2.1). Catalysed by glycine hydroxymethyltransferase: SHM2 (92209269), LODBEIA_P60830 (92211279).
(7) L-Serine + Glyoxylate <=> Hydroxypyruvate + Glycine (R00588, EC 2.6.1.45). Catalysed by alanine-glyoxylate transaminase / serine-glyoxylate transaminase / serine-pyruvate transaminase: LODBEIA_P40550.
(8) Hydroxypyruvate => D-Glycerate. D-Glycerate + NAD+ <=> Hydroxypyruvate + NADH + H+ (R01388, EC 1.1.1.26). Catalysed by glyoxylate reductase: IFM3 (92209013).
(9) D-Glycerate => 3-Phospho-D-glycerate. ATP + D-Glycerate <=> ADP + 3-Phospho-D-glycerate (R01514, EC 2.7.1.31). Catalysed by D-glycerate 3-kinase: LODBEIA_P19570 (92207153).
(10) From the product of step 7: Glycine => Ammonia. Glycine + Tetrahydrofolate + NAD+ <=> 5,10-Methylenetetrahydrofolate + Ammonia + CO2 + NADH + H+ (R01221, EC 1.4.1.27). Catalysed by glycine cleavage system P protein (glycine dehydrogenase): GCV2 (92205715); dihydrolipoyl dehydrogenase: LPD1 (92206884); glycine cleavage system T protein (aminomethyltransferase): GCV1 (92209390); glycine cleavage system H protein: GCV3 (92206570).

Further reactions:
- Acetyl-CoA => Acetoacetyl-CoA. 2 Acetyl-CoA <=> CoA + Acetoacetyl-CoA (R00238, EC 2.3.1.9). Catalysed by acetyl-CoA C-acetyltransferase: ERG10 (92209562).
- Formate <=> CO2. Formate + NAD+ <=> H+ + CO2 + NADH (R00519, EC 1.17.1.9). Catalysed by formate dehydrogenase: FDH1 (92206645), LODBEIA_P50710 (92210267).
- Glycolate <=> Glyoxylate. Glycolate + NAD+ <=> Glyoxylate + NADH + H+ (R00717, EC 1.1.1.26). Catalysed by glyoxylate reductase: IFM3.
- L-Glutamate => L-Glutamine. ATP + L-Glutamate + Ammonia <=> ADP + Orthophosphate + L-Glutamine (R00253, EC 6.3.1.2). Catalysed by glutamine synthetase: GLN1 (92206652).
- Acetate => Acetyl-CoA. ATP + Acetate + CoA <=> AMP + Diphosphate + Acetyl-CoA (R00235, EC 6.2.1.1). Catalysed by acetyl-CoA synthetase: ACS2 (92207939), ACS1 (92208919).
- N-Formylderivatives => Formate. Formamide + H2O <=> Formate + Ammonia (R00524, EC 3.5.1.49). Catalysed by formamidase: LODBEIA_P34420 (92208638).
- N-Formylderivatives => Formate. L-Formylkynurenine + H2O <=> Formate + L-Kynurenine (R01959, EC 3.5.1.9). Catalysed by kynurenine formamidase: LODBEIA_P12960 (92206492).

This pathway is Glyoxylate and dicarboxylate metabolism - Lodderomyces beijingensis.
KEGG pathway lbg00630
Class: Metabolism > Carbohydrate metabolism

Modules complete in this genome:
- Glyoxylate cycle (M00012)
- Glycine cleavage system (M00621)
